Pathway: Glycerophospholipid metabolism - Candidatus Uabimicrobium helgolandensis
KEGG pathway uhl00564
Organism: Candidatus Uabimicrobium helgolandensis (Prokaryotes > Bacteria > Planctomycetota > Uabimicrobium)
Genes are placed on KEGG's reference pathway by orthology. The organism may not use every step.
Class: Metabolism > Lipid metabolism

Phosphatidylcholine (PC) biosynthesis, PE => PC (module M00091, complete in this genome):
1) Phosphatidylethanolamine => Phosphatidyl-N-methylethanolamine. S-Adenosyl-L-methionine + Phosphatidylethanolamine <=> S-Adenosyl-L-homocysteine + Phosphatidyl-N-methylethanolamine (R02056, EC 2.1.1.17). Catalysed by phosphatidylethanolamine/phosphatidyl-N-methylethanolamine N-methyltransferase: UABHE_006156.
2) Phosphatidyl-N-methylethanolamine => Phosphatidyl-N-dimethylethanolamine. S-Adenosyl-L-methionine + Phosphatidyl-N-methylethanolamine <=> S-Adenosyl-L-homocysteine + Phosphatidyl-N-dimethylethanolamine (R03424, EC 2.1.1.71). Catalysed by phosphatidylethanolamine/phosphatidyl-N-methylethanolamine N-methyltransferase: UABHE_006156.
3) Phosphatidyl-N-dimethylethanolamine => Phosphatidylcholine. S-Adenosyl-L-methionine + Phosphatidyl-N-dimethylethanolamine <=> S-Adenosyl-L-homocysteine + Phosphatidylcholine (R01320, EC 2.1.1.71). Catalysed by phosphatidylethanolamine/phosphatidyl-N-methylethanolamine N-methyltransferase: UABHE_006156.

Phosphatidylethanolamine (PE) biosynthesis, PA => PS => PE (module M00093, complete in this genome):
1) Phosphatidate => CDP-diacylglycerol. CTP + Phosphatidate <=> Diphosphate + CDP-diacylglycerol (R01799, EC 2.7.7.41). Catalysed by phosphatidate cytidylyltransferase: UABHE_000949, UABHE_004081, UABHE_004511, UABHE_004554.
2) CDP-diacylglycerol => Phosphatidylserine. CDP-diacylglycerol + L-Serine <=> CMP + Phosphatidylserine (R01800, EC 2.7.8.8). Catalysed by CDP-diacylglycerol---serine O-phosphatidyltransferase: pssA (UABHE_006646).
3) Phosphatidylserine => Phosphatidylethanolamine. Phosphatidylserine <=> Phosphatidylethanolamine + CO2 (R02055, EC 4.1.1.65). Catalysed by phosphatidylserine decarboxylase: asd (UABHE_003180).

Further reactions:
* 1,2-Diacyl-sn-glycerol => Phosphatidate. ATP + 1,2-Diacyl-sn-glycerol <=> ADP + Phosphatidate (R02240, EC 2.7.1.107). Catalysed by diacylglycerol kinase (ATP): UABHE_004083.
* sn-Glycero-3-phosphocholine => sn-Glycerol 3-phosphate + Choline. sn-Glycero-3-phosphocholine + H2O <=> Choline + sn-Glycerol 3-phosphate (R01030, EC 3.1.4.46). Catalysed by glycerophosphoryl diester phosphodiesterase: UABHE_000321, UABHE_001258, UABHE_004384, UABHE_005047.
* sn-Glycerol 3-phosphate <=> Glycerone phosphate. sn-Glycerol 3-phosphate + NAD+ <=> Glycerone phosphate + NADH + H+ (R00842, EC 1.1.1.94). Catalysed by glycerol-3-phosphate dehydrogenase (NAD(P)+): UABHE_001807, UABHE_002423.
* sn-Glycerol 3-phosphate <=> Glycerone phosphate. sn-Glycerol 3-phosphate + NADP+ <=> Glycerone phosphate + NADPH + H+ (R00844, EC 1.1.1.94). Catalysed by glycerol-3-phosphate dehydrogenase (NAD(P)+): UABHE_001807, UABHE_002423.
* sn-Glycerol 3-phosphate <=> Glycerone phosphate. sn-Glycerol 3-phosphate + FAD <=> Glycerone phosphate + FADH2 (R00848, EC 1.1.5.3). Catalysed by glycerol-3-phosphate dehydrogenase: UABHE_005403.
* sn-Glycero-3-phosphoethanolamine => Ethanolamine + sn-Glycerol 3-phosphate. sn-Glycero-3-phosphoethanolamine + H2O <=> Ethanolamine + sn-Glycerol 3-phosphate (R01470, EC 3.1.4.46). Catalysed by glycerophosphoryl diester phosphodiesterase: UABHE_000321, UABHE_001258, UABHE_004384, UABHE_005047.
* CDP-diacylglycerol => Phosphatidylglycerophosphate. CDP-diacylglycerol + sn-Glycerol 3-phosphate <=> CMP + Phosphatidylglycerophosphate (R01801, EC 2.7.8.5). Catalysed by CDP-diacylglycerol---glycerol-3-phosphate 3-phosphatidyltransferase: pgsA (UABHE_002710), UABHE_004553, UABHE_006257.
* Phosphatidylglycerophosphate => Phosphatidylglycerol. Phosphatidylglycerophosphate + H2O <=> Phosphatidylglycerol + Orthophosphate (R02029, EC 3.1.3.27). Catalysed by phosphatidylglycerophosphatase A: UABHE_004864.

Modules complete in this genome:
* Phosphatidylcholine (PC) biosynthesis, PE => PC (M00091)
* Phosphatidylethanolamine (PE) biosynthesis, PA => PS => PE (M00093)
